A KEGG organism pathway
Organism: Plasmodium falciparum 3D7 (Eukaryotes > Protists > Alveolates > Apicomplexans)
Projected from a reference pathway through KEGG orthologs, so not all of it need apply to this organism.

Reaction sequence 1 (genes listed for only part of it)
1. L-Glutamate => L-Glutamyl-tRNA(Glu). tRNA(Glu) + L-Glutamate + ATP <=> L-Glutamyl-tRNA(Glu) + Diphosphate + AMP (R05578, EC 6.1.1.17). Catalysed by glutamyl-tRNA synthetase: PF3D7_1357200, PF3D7_1349200.
2. L-Glutamyl-tRNA(Glu) => (S)-4-Amino-5-oxopentanoate. Reaction R04109. No gene is listed for this step.
3. (S)-4-Amino-5-oxopentanoate => 5-Aminolevulinate. Reaction R02272. No gene is listed for this step.
4. 5-Aminolevulinate => Porphobilinogen. Reaction R00036. No gene is listed for this step.
5. Porphobilinogen => Hydroxymethylbilane. 4 Porphobilinogen + H2O <=> Hydroxymethylbilane + 4 Ammonia (R00084, EC 2.5.1.61). Catalysed by hydroxymethylbilane synthase: PF3D7_1209600.
6. Hydroxymethylbilane => Uroporphyrinogen III. Reaction R03165. No gene is listed for this step.
7. Uroporphyrinogen III => Coproporphyrinogen III. Uroporphyrinogen III <=> Coproporphyrinogen III + 4 CO2 (R03197, EC 4.1.1.37). Catalysed by uroporphyrinogen decarboxylase: PF3D7_0607300.
8. Coproporphyrinogen III => Protoporphyrinogen IX. Coproporphyrinogen III + Oxygen <=> Protoporphyrinogen IX + 2 CO2 + 2 H2O (R03220, EC 1.3.3.3). Catalysed by coproporphyrinogen III oxidase: PF3D7_1142400.
9. Protoporphyrinogen IX => Protoporphyrin. Protoporphyrinogen IX + 3 Oxygen <=> Protoporphyrin + 3 Hydrogen peroxide (R03222, EC 1.3.3.4). Catalysed by protoporphyrinogen/coproporphyrinogen III oxidase: PF3D7_1028100.
10. Protoporphyrin => Heme. Protoporphyrin + Fe2+ <=> Heme + 2 H+ (R00310, EC 4.98.1.1). Catalysed by protoporphyrin/coproporphyrin ferrochelatase: PF3D7_1364900.

Further reactions
  Coproporphyrinogen III => Coproporphyrin III. Coproporphyrinogen III + 3 Oxygen <=> Coproporphyrin III + 3 Hydrogen peroxide (R04178, EC 1.3.3.15). Catalysed by protoporphyrinogen/coproporphyrinogen III oxidase: PF3D7_1028100.
  Coproporphyrin III => Fe-coproporphyrin III. Fe-coproporphyrin III + 2 H+ <=> Coproporphyrin III + Fe2+ (R11329, EC 4.99.1.9). Catalysed by protoporphyrin/coproporphyrin ferrochelatase: PF3D7_1364900.
  Glycine => 5-Aminolevulinate. Succinyl-CoA + Glycine <=> 5-Aminolevulinate + CoA + CO2 (R00830, EC 2.3.1.37). Catalysed by 5-aminolevulinate synthase: PF3D7_1246100.
  Uroporphyrinogen I => Coproporphyrinogen I. Uroporphyrinogen I <=> Coproporphyrinogen I + 4 CO2 (R04972, EC 4.1.1.37). Catalysed by uroporphyrinogen decarboxylase: PF3D7_0607300.
  Heme => Cytochrome c. Cytochrome c <=> Apocytochrome c + Heme (R02480, EC 4.4.1.17). Catalysed by cytochrome c heme-lyase: PF3D7_1203600, PF3D7_1224600.
  Heme => Heme O. Heme + H2O + trans,trans-Farnesyl diphosphate <=> Heme O + Diphosphate (R07411, EC 2.5.1.141). Catalysed by heme o synthase: PF3D7_0519300.
  Heme O => Heme A. Heme O + H2O + 2 Acceptor <=> Heme A + 2 Reduced acceptor (R07412, EC 1.17.99.9). Catalysed by heme a synthase: PF3D7_1435000.

Compounds on the reference map, across all species
L-Glutamate; Heme; Glycine; L-Threonine; Cobamide coenzyme; 5-Aminolevulinate; Bilirubin; Biliverdin; Cytochrome c; Cob(II)alamin; Siroheme; Cob(I)alamin; Porphobilinogen; Aquacob(III)alamin; Hydroxymethylbilane; Uroporphyrinogen III; Protoporphyrinogen IX; Hemoglobin; Chlorophyllide; Protoporphyrin; Precorrin 2; Uroporphyrin III; 4,5-Dioxopentanoate; Cyanocobalamin; Protochlorophyllide; L-Glutamyl-tRNA(Glu); Transferrin[Fe(II)]2; Dimethylbenzimidazole; Transferrin[Fe(III)]2; (R)-1-Aminopropan-2-ol; Coproporphyrinogen III; Aminoimidazole ribotide; Magnesium protoporphyrin; (S)-4-Amino-5-oxopentanoate; D-1-Aminopropan-2-ol O-phosphate; Magnesium protoporphyrin monomethyl ester; N1-(5-Phospho-alpha-D-ribosyl)-5,6-dimethylbenzimidazole; Chlorophyll a; Chlorophyll b; Uroporphyrinogen I; Uroporphyrin I; Coproporphyrinogen I; Coproporphyrin I; Coproporphyrin III; Precorrin 3A; Cobyrinate; Cobinamide; alpha-Ribazole; Coenzyme F430; Sirohydrochlorin; Apoferritin; Apotransferrin; Oxyhemoglobin; Myoglobin; Cytochrome a; Catalase; Peroxidase; (3Z)-Phycocyanobilin; Bilirubin beta-diglucuronide; L-Urobilinogen; I-Urobilinogen; D-Urobilinogen; L-Urobilin; Urobilin; D-Urobilin; Pheophytin a; Bacteriopheophytin; (3Z)-Phycoerythrobilin; (3Z)-Phytochromobilin; Precorrin 6Y; Precorrin 6X; Hydrogenobyrinate; Precorrin 3B; Precorrin 4; Precorrin 8X; Precorrin 5; Hydrogenobyrinate a,c diamide; Cob(II)yrinate a,c diamide; Cob(I)yrinate a,c diamide; Adenosyl cobyrinate a,c diamide; Adenosyl cobyrinate hexaamide; Adenosyl cobinamide; Adenosyl cobinamide phosphate; Adenosine-GDP-cobinamide; Bacteriochlorophyll a; Bacteriochlorophyll b; Cobalt-sirohydrochlorin; Cobalt-precorrin 4; Cobalt-precorrin 6; Cobalt-dihydro-precorrin 6; Cobalt-precorrin 8; 15,16-Dihydrobiliverdin; 13(1)-Hydroxy-magnesium-protoporphyrin IX 13-monomethyl ester; 13(1)-Oxo-magnesium-protoporphyrin IX 13-monomethyl ester; Divinylprotochlorophyllide; Divinyl chlorophyllide a; Divinylchlorophyll a; Zn-Bacteriochlorophyll a; L-Threonine O-3-phosphate; Fe2+; Fe3+; Heme A; Heme O; Cobalt-precorrin 5A; Cobalt-precorrin 5B; Cobalt-precorrin 7; 7(1)-Hydroxychlorophyllide a; Chlorophyllide b; Cobalt-factor III; Pheophorbide a; Red chlorophyll catabolite; Pyropheophorbide a; Primary fluorescent chlorophyll catabolite; 7(1)-Hydroxychlorophyll a; 3-Vinylbacteriochlorophyllide a; 3-Hydroxyethylbacteriochlorophyllide a; 3-Hydroxyethylchlorophyllide a; Bacteriochlorophyllide a; Bacteriochlorophyllide b; 8-Ethyl-12-methyl-3-vinylbacteriochlorophyllide d; Bacteriochlorophyllide d; Bacteriochlorophyllide c; Bacteriochlorophyll d; Bacteriochlorophyll c; Ferritin; 5-Oxo-delta-bilirubin; Geranylgeranyl bacteriochlorophyllide a; Fe-coproporphyrin III; 8,12-Diethyl-3-vinylbacteriochlorophyllide d; 12-Ethyl-8-propyl-3-vinylbacteriochlorophyllide d; 12-Ethyl-8-isobutyl-3-vinylbacteriochlorophyllide d; 8-Ethyl-12-methylbacteriochlorophyllide d; 8,12-Diethylbacteriochlorophyllide d; 12-Ethyl-8-propylbacteriochlorophyllide d; 12-Ethyl-8-isobutylbacteriochlorophyllide d; Geranylgeranyl bacteriochlorophyllide b; Nickel-sirohydrochlorin; Nickel-sirohydrochlorin a,c-diamide; 15,17(3)-Seco-F430-17(3)-acid; Bacteriochlorophyllide e; Biliverdin-IX-delta; Biliverdin-IX-beta; 5-Hydroxybenzimidazole; 12,18-Didecarboxysiroheme; Dihydro-heme d1; Heme d1; 5-Methoxybenzimidazole; 5-Methoxy-6-methylbenzimidazole

The pathway described above: Porphyrin metabolism - Plasmodium falciparum 3D7
KEGG pathway pfa00860
Class: Metabolism > Metabolism of cofactors and vitamins

Porphyrins are a group of chemical compounds with the backbone ring structure consisting of four linked pyrrole units. Metal complexes of porphyrins, as well as those of corrinoids with the one-carbon shorter ring structure, play important biological roles. They include iron-containing heme, magnesium-containing chlorophyll, nickel-containing coenzyme F430 and cobalt-containing cobamide (such as vitamin B12 coenzyme) as shown in this map.

Related pathways
  Purine metabolism; Alanine, aspartate and glutamate metabolism; Glycine, serine and threonine metabolism; Riboflavin metabolism

References
  Woodcock SC et al. Effect of mutations in the transmethylase and dehydrogenase/chelatase domains of sirohaem synthase (CysG) on sirohaem and cobalamin biosynthesis. Biochem J 330:121-9 (1998) PMID:9461500
  Johansson P and Hederstedt L. Organization of genes for tetrapyrrole biosynthesis in gram--positive bacteria. Microbiology 145 ( Pt 3):529-38 (1999) doi:10.1099/13500872-145-3-529
  Maggio-Hall LA and Escalante-Semerena JC. In vitro synthesis of the nucleotide loop of cobalamin by Salmonella typhimurium enzymes. Proc Natl Acad Sci USA 96:11798-803 (1999) doi:10.1073/pnas.96.21.11798
  Roper JM et al. The enigma of cobalamin (Vitamin B12) biosynthesis in Porphyromonas gingivalis. Identification and characterization of a functional corrin pathway. J Biol Chem 275:40316-23 (2000) doi:10.1074/jbc.M007146200
  Scott AI and Roessner CA. Biosynthesis of cobalamin (vitamin B(12)). Biochem Soc Trans 30:613-20 (2002) doi:10.1042/bst0300613
  Warren MJ et al. The biosynthesis of adenosylcobalamin (vitamin B12). Nat Prod Rep 19:390-412 (2002) doi:10.1039/b108967f
  Roessner CA et al. Isolation and characterization of 14 additional genes specifying the anaerobic biosynthesis of cobalamin (vitamin B12) in Propionibacterium freudenreichii (P. shermanii). Microbiology 148:1845-53 (2002) doi:10.1099/00221287-148-6-1845
  Frankenberg N et al. Functional genomic analysis of the HY2 family of ferredoxin-dependent bilin reductases from oxygenic photosynthetic organisms. Plant Cell 13:965-78 (2001) doi:10.1105/tpc.13.4.965
  Chew AG and Bryant DA. Chlorophyll biosynthesis in bacteria: the origins of structural and functional diversity. Annu Rev Microbiol 61:113-29 (2007) doi:10.1146/annurev.micro.61.080706.093242
  Frigaard NU et al. Chlorobium tepidum: insights into the structure, physiology, and metabolism of a green sulfur bacterium derived from the complete genome sequence. Photosynth Res 78:93-117 (2003) doi:10.1023/B:PRES.0000004310.96189.b4
  Deery E et al. An enzyme-trap approach allows isolation of intermediates in cobalamin biosynthesis. Nat Chem Biol 8:933-40 (2012) doi:10.1038/nchembio.1086
  Moore SJ et al. Elucidation of the anaerobic pathway for the corrin component of cobalamin (vitamin B12). Proc Natl Acad Sci U S A 110:14906-11 (2013) doi:10.1073/pnas.1308098110
